Coenzyme A biosynthesis in Microbacterium esteraromaticum

Class: Cofactor biosynthesis. Proteins placed by automatic annotation (unreviewed entries).

Sub-pathway: CoA from (R)-pantothenate
Step 1 of 5: pantothenate kinase (EC 2.7.1.33). Genes: coaA (FM104_11200, A0A1R4K9M5)
  (R)-pantothenate + ATP = (R)-4'-phosphopantothenate + ADP + H(+) [RHEA:16373]
Step 3 of 5: phosphopantothenoylcysteine decarboxylase (EC 4.1.1.36); phosphopantothenate--cysteine ligase (CTP) (EC 6.3.2.5). Genes: coaBC (FM104_15315, A0A1R4KR59)
  N-[(R)-4-phosphopantothenoyl]-L-cysteine + H(+) = (R)-4'-phosphopantetheine + CO2 [RHEA:16793]
  (R)-4'-phosphopantothenate + L-cysteine + CTP = N-[(R)-4-phosphopantothenoyl]-L-cysteine + CMP + diphosphate + H(+) [RHEA:19397]
Step 4 of 5: pantetheine-phosphate adenylyltransferase (EC 2.7.7.3). Genes: coaD (FM104_01745, A0A1R4IFH8)
  (R)-4'-phosphopantetheine + ATP + H(+) = 3'-dephospho-CoA + diphosphate [RHEA:19801]
Step 5 of 5: dephospho-CoA kinase (EC 2.7.1.24). Genes: coaE (FM104_02130, A0A1R4IH52)
  3'-dephospho-CoA + ATP = ADP + CoA + H(+) [RHEA:18245]
